EMBL GEMs Comamonas serinivorans DSM 26136: Pentose phosphate pathway
Organism: Comamonas serinivorans DSM 26136
9 reactions and 7 genes.
The model file names no subsystems; reactions are grouped by the subsystem or pathway that their identifiers have in BiGG, VMH, KEGG or MetaCyc, so a group may be only a fragment of its pathway.

1. Glucose 6 phosphate isomerase (G6PI), EC 5.3.1.9
   D-Glucose 6-phosphate ⇌ Beta D glucose 6 phosphate  (cytosol)
   Genes: WP_087284871.1

2. Phosphogluconate dehydrogenase (GND), EC 1.1.1.44
   6-Phospho-D-gluconate + NADP+ → CO2 + NADPH + D-Ribulose 5-phosphate  (cytosol)

3. Ribulose 5-phosphate 3-epimerase (RPE), EC 5.1.3.1
   D-Ribulose 5-phosphate ⇌ D-Xylulose 5-phosphate  (cytosol)
   Genes: WP_087284019.1

4. Transketolase (TKT1), EC 2.2.1.1
   Alpha-D-Ribose 5-phosphate + D-Xylulose 5-phosphate ⇌ Glyceraldehyde 3-phosphate + Sedoheptulose 7-phosphate  (cytosol)
   Genes: WP_087276150.1

5. Transaldolase (TALA), EC 2.2.1.2
   Glyceraldehyde 3-phosphate + Sedoheptulose 7-phosphate ⇌ D-Erythrose 4-phosphate + D-Fructose 6-phosphate  (cytosol)
   Genes: WP_087283178.1

6. Sedoheptulose 1,7-bisphosphate D-glyceraldehyde-3-phosphate-lyase (FBA3), EC 4.1.2.13
   Sedoheptulose 1,7-bisphosphate ⇌ Dihydroxyacetone phosphate + D-Erythrose 4-phosphate  (cytosol)
   Genes: WP_087276028.1

7. Transketolase (TKT2), EC 2.2.1.1
   D-Erythrose 4-phosphate + D-Xylulose 5-phosphate ⇌ D-Fructose 6-phosphate + Glyceraldehyde 3-phosphate  (cytosol)
   Genes: WP_087276150.1

8. Phosphofructokinase (s7p) (PFK_3), EC 2.7.1.11
   ATP + Sedoheptulose 7-phosphate → ADP + H+ + Sedoheptulose 1,7-bisphosphate  (cytosol)
   Genes: WP_087282368.1

9. Ribose-5-phosphate isomerase (RPI), EC 5.3.1.6
   Alpha-D-Ribose 5-phosphate ⇌ D-Ribulose 5-phosphate  (cytosol)
   Genes: WP_087278626.1

Genes: WP_087276028.1, WP_087284871.1, WP_087282368.1, WP_087284019.1, WP_087278626.1, WP_087283178.1, WP_087276150.1